A pathway in Pan troglodytes.

Steps of the pathway:
- glucose -> G6P [tumor cell] (catalysed by HK3 [tumor cell], SLC2A1 [tumor cell])
- G6P [tumor cell] -> 6PGA [tumor cell] (catalysed by G6PD [tumor cell]; dashed line)
- G6P [tumor cell] -> F6P [tumor cell] (catalysed by GPI [tumor cell])
- 6PGA [tumor cell] => Ri5P [tumor cell] (catalysed by PGD [tumor cell])
- Ri5P [tumor cell] => R5P [tumor cell] (catalysed by RPIA [tumor cell])
- R5P [tumor cell] => S7P [tumor cell] (catalysed by TKT [tumor cell])
- R5P [tumor cell] -> [Nucleotide synthesis] [tumor cell] (dashed line)
- S7P [tumor cell] => E4P [tumor cell] (catalysed by TALDO1 [tumor cell])
- [Nucleotide synthesis] [tumor cell] -> [Cell cycle Proliferation] [nucleus] (dashed line)
- F6P [tumor cell] -> F1,6P [tumor cell] (catalysed by PFKL [tumor cell])
- F1,6P [tumor cell] -> G3P [tumor cell] (catalysed by ALDOB [tumor cell])
- G3P [tumor cell] -> 1,3BPG [tumor cell] (catalysed by GAPDH [tumor cell])
- 1,3BPG [tumor cell] -> 3PG [tumor cell] (catalysed by PGK1 [tumor cell])
- 3PG [tumor cell] -> 3PHP [tumor cell]
- 3PG [tumor cell] -> 2PG [tumor cell] (catalysed by PGAM1 [tumor cell])
- 3PHP [tumor cell] -> Phosphoserine [tumor cell] (catalysed by PSAT1 [tumor cell])
- Phosphoserine [tumor cell] -> serine [tumor cell] (catalysed by PSPH [tumor cell])
- serine [tumor cell] -> glycine [tumor cell] (catalysed by SHMT2 [tumor cell])
- glycine [tumor cell] -> IMP [tumor cell] (catalysed by PAICS [tumor cell])
- 2PG [tumor cell] -> PEP [tumor cell] (catalysed by ENO1 [tumor cell])
- PEP [tumor cell] -> Pyruvate [tumor cell] (catalysed by PKM [tumor cell])
- Pyruvate [tumor cell] => Lactate [tumor cell] (catalysed by LDHA [tumor cell])
- Pyruvate [tumor cell] -> Acetyl-CoA [mitochondria] (catalysed by (PDHA1, PDHB))
- Lactate [tumor cell] -> Lactate (catalysed by SLC16A3)
- TIGAR [tumor cell] -| PFKL [tumor cell]
- [Purine synthesis] [tumor cell] -> [Cell cycle Proliferation] [nucleus] (dashed line)
- [Amino acid synthesis] [tumor cell] -> [Cell cycle Proliferation] [nucleus] (dashed line)
- IC [mitochondria] <-> citrate [mitochondria] (catalysed by ACO2 [mitochondria])
- IC [mitochondria] -> KG [mitochondria] (catalysed by IDH3A [mitochondria], IDH2 [mitochondria])
- citrate [mitochondria] -> Acetyl-CoA [tumor cell] (catalysed by ACLY [tumor cell])
- Acetyl-CoA [tumor cell] -> lipids [tumor cell] (catalysed by FASN [tumor cell])
- KG [mitochondria] => S-CoA [mitochondria] (catalysed by DLST [mitochondria])
- S-CoA [mitochondria] <-> fumarate [mitochondria] (catalysed by (SUCLG2, SDHB))
- fumarate [mitochondria] -> Malate [mitochondria] (catalysed by FH [mitochondria])
- Malate [mitochondria] -> OAA [mitochondria] (catalysed by MDH2 [mitochondria])
- OAA [mitochondria] + Acetyl-CoA [mitochondria] -> citrate [mitochondria]
- glutamine -> glutamine [tumor cell] (catalysed by SLC1A5 [tumor cell])
- glutamine [tumor cell] -> glutamate [tumor cell] + NH₃ [tumor cell] (catalysed by GLS [tumor cell])
- glutamate [tumor cell] -> Asparagine [tumor cell] (catalysed by GOT2 [tumor cell])
- glutamate [tumor cell] -> Proline [tumor cell] (catalysed by (PYCR1, PYCR2))
- glutamate [tumor cell] -> Glutathione [tumor cell]
- glutamate [tumor cell] -> KG [mitochondria] + NH₃ [tumor cell] (catalysed by GLUD1 [tumor cell])
- Glutathione [tumor cell] -| ROS [tumor cell]
- NH₃ [tumor cell] -> pH balance Nitrogen source [tumor cell]

Gene products (40): GOT2, PSAT1, GLUD1, G6PD, GLS, SLC1A5, PYCR1, HK3, GPI, TIGAR, PFKL, GAPDH, ALDOB, PGK1, PGAM1, LDHA, ENO1, PKM, SLC16A3, PDHA1, PDHB, ACO2, SUCLG2, DLST, IDH2, FH, MDH2, SDHB, IDH3A, ACLY, FASN, PSPH, SHMT2, PAICS, TALDO1, RPIA, TKT, PGD, PYCR2, SLC2A1

Small molecules: NH₃, Phosphoserine, IC, glucose, lipids, IMP, glutamate, KG, 3PHP, Asparagine, G6P, F6P, G3P, F1,6P, 2PG, 1,3BPG, 3PG, Lactate, Pyruvate, PEP, Acetyl-CoA, Malate, OAA, citrate, fumarate, S-CoA, serine, glycine, S7P, R5P, 6PGA, E4P, Ri5P, glutamine, Glutathione, ROS, Proline

This is the pathway: Metabolic reprogramming in colon cancer
Pan troglodytes pathway, WikiPathways WP4290
This pathway was inferred from Homo sapiens pathway WP4290.gpml (WP4290_r142504) with a 97.0% conversion rate.
Classified as: altered carbohydrate metabolic pathway; colorectal cancer; cancer pathway

Metabolic reprogramming in colon cancer. This pathway was created from a figure by Vasaikar S and Zhang B, Baylor College of Medicine, June 2018.

Linked pathways: Cell cycle Proliferation; Purine synthesis; Nucleotide synthesis; Amino acid synthesis
Diagram labels: Pentose phosphate pathway; Glycolysis; Nucleus; Amino acid synthesis; Lipid synthesis; Tumor cell; 3Carbon source; Warburg effect; TCA cycle; Mitochondria; Oxidative phosphorylation
Notes on components:
- S-CoA: The ChEBI ID with the correct charge is: 57292
References:
- Hoek JB et al. (1988) Physiological roles of nicotinamide nucleotide transhydrogenase. Biochem J. PMID 3052428
- Des Rosiers C et al. (1994) Reversibility of the mitochondrial isocitrate dehydrogenase reaction in the perfused rat liver. Evidence from isotopomer analysis of citric acid cycle intermediates. J Biol Chem. PMID 7961626
- Bricker DK et al. (2012) A mitochondrial pyruvate carrier required for pyruvate uptake in yeast, Drosophila, and humans. Science. PMID 22628558
- Sazanov LA et al. (1994) Proton-translocating transhydrogenase and NAD- and NADP-linked isocitrate dehydrogenases operate in a substrate cycle which contributes to fine regulation of the tricarboxylic acid cycle activity in mitochondria. FEBS Lett. PMID 8187868
- Gabriel JL et al. (1986) Activity of purified NAD-specific isocitrate dehydrogenase at modulator and substrate concentrations approximating conditions in mitochondria. Metabolism. PMID 3724458
- Comte B et al. (2002) Reverse flux through cardiac NADP(+)-isocitrate dehydrogenase under normoxia and ischemia. Am J Physiol Heart Circ Physiol. PMID 12234803
- Liu TC et al. (1993) Identification of two missense mutations in a dihydrolipoamide dehydrogenase-deficient patient. Proc Natl Acad Sci U S A. PMID 8506365
- Vasaikar S et al. (2019) Proteogenomic Analysis of Human Colon Cancer Reveals New Therapeutic Opportunities. Cell. PMID 31031003
- Lambeth DO et al. (2004) Expression of two succinyl-CoA synthetases with different nucleotide specificities in mammalian tissues. J Biol Chem. PMID 15234968